MapMan bin: Protein homeostasis > proteolysis > cysteine-type peptidase activities > C2-class calcium-activated protease (Phytocalpain)
Species: Gossypium hirsutum
Database: MapMan bin assignment (PLAZA 5.0)
Identifier: 19.4.1.2
Parent bin: Protein homeostasis > proteolysis > cysteine-type peptidase activities

Genes assigned to this bin (2):
- Gohir.A03G022300
- Gohir.D03G146400
